A KEGG organism pathway
Organism: Pistacia vera (pistachio) (Eukaryotes > Plants > Eudicots > Sumac family)
The steps and any description are KEGG's general ones. This genome's genes are matched to them by orthology.

Reaction sequence 1:
1) Pimeloyl-[acyl-carrier protein] => 8-Amino-7-oxononanoate. Pimeloyl-[acyl-carrier protein] + L-Alanine <=> 8-Amino-7-oxononanoate + Acyl-carrier protein + CO2 (R10124, EC 2.3.1.47). Catalysed by 8-amino-7-oxononanoate synthase: 116146233.
2) New starting compound: Pimeloyl-CoA => 8-Amino-7-oxononanoate. Pimeloyl-CoA + L-Alanine <=> 8-Amino-7-oxononanoate + CoA + CO2 (R03210, EC 2.3.1.47). Catalysed by 8-amino-7-oxononanoate synthase: 116146233.
3) 8-Amino-7-oxononanoate => 7,8-Diaminononanoate. S-Adenosyl-L-methionine + 8-Amino-7-oxononanoate <=> S-Adenosyl-4-methylthio-2-oxobutanoate + 7,8-Diaminononanoate (R03231, EC 2.6.1.62). Catalysed by bifunctional dethiobiotin synthetase / spermidine---8-amino-7-oxononanoate transaminase: 116111982.
4) 7,8-Diaminononanoate => Dethiobiotin. ATP + 7,8-Diaminononanoate + CO2 <=> ADP + Orthophosphate + Dethiobiotin (R03182, EC 6.3.3.3). Catalysed by bifunctional dethiobiotin synthetase / spermidine---8-amino-7-oxononanoate transaminase: 116111982.
5) Dethiobiotin => Biotin. Dethiobiotin + Sulfur donor + 2 S-Adenosyl-L-methionine + 2 e- + 2 H+ <=> Biotin + 2 L-Methionine + 2 5'-Deoxyadenosine (R01078, EC 2.8.1.6). Catalysed by biotin synthase: 116146030.

Reaction sequence 2 (genes listed for only part of it):
1) Malonyl-[acyl-carrier protein] => Malonyl-[acp] methyl ester. Reaction R09543. No gene is listed for this step.
2) Malonyl-[acp] methyl ester => 3-Ketoglutaryl-[acp] methyl ester. Malonyl-[acp] methyl ester + Malonyl-[acyl-carrier protein] <=> 3-Ketoglutaryl-[acp] methyl ester + CO2 + Acyl-carrier protein (R10115, EC 2.3.1.179). Catalysed by 3-oxoacyl-[acyl-carrier-protein] synthase II: 116112508, 116117966, 116118412, 116120278, 116130937, 116130942, 116138070, 116139392.
3) 3-Ketoglutaryl-[acp] methyl ester => 3-Hydroxyglutaryl-[acp] methyl ester. 3-Ketoglutaryl-[acp] methyl ester + NADPH + H+ <=> 3-Hydroxyglutaryl-[acp] methyl ester + NADP+ (R10116, EC 1.1.1.100). Catalysed by 3-oxoacyl-[acyl-carrier protein] reductase: 116113569, 116123113, 116123126, 116128344, 116128417.
4) 3-Hydroxyglutaryl-[acp] methyl ester => Enoylglutaryl-[acp] methyl ester. 3-Hydroxyglutaryl-[acp] methyl ester <=> Enoylglutaryl-[acp] methyl ester + H2O (R10117, EC 4.2.1.59). Catalysed by 3-hydroxyacyl-[acyl-carrier-protein] dehydratase: 116109099.
5) Enoylglutaryl-[acp] methyl ester => Glutaryl-[acp] methyl ester. Enoylglutaryl-[acp] methyl ester + NADPH + H+ <=> Glutaryl-[acp] methyl ester + NADP+ (R10118, EC 1.3.1.10). Catalysed by enoyl-[acyl-carrier protein] reductase I: 116136622, 116141706.
6) Glutaryl-[acp] methyl ester => 3-Ketopimeloyl-[acp] methyl ester. Glutaryl-[acp] methyl ester + Malonyl-[acyl-carrier protein] <=> 3-Ketopimeloyl-[acp] methyl ester + CO2 + Acyl-carrier protein (R10119, EC 2.3.1.179). Catalysed by 3-oxoacyl-[acyl-carrier-protein] synthase II: 116112508, 116117966, 116118412, 116120278, 116130937, 116130942, 116138070, 116139392.
7) 3-Ketopimeloyl-[acp] methyl ester => 3-Hydroxypimeloyl-[acp] methyl ester. 3-Ketopimeloyl-[acp] methyl ester + NADPH + H+ <=> 3-Hydroxypimeloyl-[acp] methyl ester + NADP+ (R10120, EC 1.1.1.100). Catalysed by 3-oxoacyl-[acyl-carrier protein] reductase: 116113569, 116123113, 116123126, 116128344, 116128417.
8) 3-Hydroxypimeloyl-[acp] methyl ester => Enoylpimeloyl-[acp] methyl ester. 3-Hydroxypimeloyl-[acp] methyl ester <=> Enoylpimeloyl-[acp] methyl ester + H2O (R10121, EC 4.2.1.59). Catalysed by 3-hydroxyacyl-[acyl-carrier-protein] dehydratase: 116109099.
9) Enoylpimeloyl-[acp] methyl ester => Pimeloyl-[acyl-carrier protein] methyl ester. Enoylpimeloyl-[acp] methyl ester + NADPH + H+ <=> Pimeloyl-[acyl-carrier protein] methyl ester + NADP+ (R10122, EC 1.3.1.10). Catalysed by enoyl-[acyl-carrier protein] reductase I: 116136622, 116141706.
10) Pimeloyl-[acyl-carrier protein] methyl ester => Pimeloyl-[acyl-carrier protein]. Reaction R09725. No gene is listed for this step.

Further reactions:
* 8-Amino-7-(carboxyamino)nonanoate => Dethiobiotin. 8-Amino-7-(carboxyamino)nonanoate + ATP <=> Dethiobiotin + ADP + Orthophosphate (R12934, EC 6.3.3.3). Catalysed by bifunctional dethiobiotin synthetase / spermidine---8-amino-7-oxononanoate transaminase: 116111982.
* 8-Amino-7-oxononanoate => 7,8-Diaminononanoate. Spermidine + 8-Amino-7-oxononanoate <=> N-(3-Aminopropyl)-4-aminobutanal + 7,8-Diaminononanoate (R13517, EC 2.6.1.127). Catalysed by bifunctional dethiobiotin synthetase / spermidine---8-amino-7-oxononanoate transaminase: 116111982.
* Biotin => Biotinyl-5'-AMP. ATP + Biotin <=> Diphosphate + Biotinyl-5'-AMP (R01074, EC 6.3.4.10, 6.3.4.11, 6.3.4.15, 6.3.4.9). Catalysed by biotin---protein ligase: 116132147.
* Biotinyl-5'-AMP => Holo-[carboxylase]. Biotinyl-5'-AMP + Apo-[carboxylase] <=> AMP + Holo-[carboxylase] (R05145, EC 6.3.4.10, 6.3.4.11, 6.3.4.15, 6.3.4.9). Catalysed by biotin---protein ligase: 116132147.

This pathway is Biotin metabolism - Pistacia vera (pistachio).
KEGG pathway pvy00780
Class: Metabolism > Metabolism of cofactors and vitamins

Biotin (vitamin H or vitamin B7) is the essential cofactor of biotin-dependent carboxylases, such as pyruvate carboxylase and acetyl-CoA carboxylase. Mammals cannot synthesize biotin, while in bacteria, fungi, and plants it is synthesized from pimelate thioester through different pathways. In E. coli and many organisms, pimelate thioester is derived from malonyl-ACP. The pathway starts with the methylation to malonyl-ACP methyl ester, followed by the fatty acid chain elongation cycle to form pimeloyl-ACP methyl ester, which is then demethylated to form pimeloyl-ACP. Pimeloyl-ACP is converted to biotin through the final four steps in the biotin bicyclic ring assembly, which are conserved among biotin-producing organisms. In B. subtilis, biotin is derived from pimeloyl-ACP formed by oxidative cleavage of long-chain acyl-ACPs. Some bacteria synthesize biotin from pimeloyl-CoA derived from pimelate. Biotin is covalently attached to biotin-dependent carboxylase by biotin protein ligase, also known as holocarboxylase synthase in mammals, to form an active holocarboxylase. After degradation of the biotinylated carboxylase into biocytin, it is further degraded by biotinidase to release free biotin, which is recycled in holocarboxylase synthesis. Biotin is catabolized by beta-oxidation of the valeric acid side chain or oxidation of sulfur in the heterocyclic ring.

Modules complete in this genome:
* Biotin biosynthesis, pimeloyl-ACP/CoA => biotin (M00123)
